EMBL GEMs Pseudooceanicola nanhaiensis DSM 18065: Nucleotide Metabolism
Organism: Pseudooceanicola nanhaiensis DSM 18065
3 reactions and 3 genes.
The model file names no subsystems; reactions are grouped by the subsystem or pathway that their identifiers have in BiGG, VMH, KEGG or MetaCyc, so a group may be only a fragment of its pathway.

1. Adenylate kinase (Inorganic triphosphate) (ADK2), EC 2.7.4.3
   AMP + Inorganic triphosphate <-> ADP + Diphosphate  (cytosol)
   Genes: Q344_RS0116795 [WP_028287780_1]

2. CTP synthase  NH3 (CTPS1), EC 6.3.4.2
   ATP + Ammonium + UTP -> ADP + CTP + 2 H+ + Phosphate  (cytosol)
   Genes: Q344_RS0102060 [WP_028285186_1]

3. 5-Methylcytosine aminohydrolase (MCSNAH), EC 3.5.4.1
   H+ + H2O + 5-Methylcytosine <-> Ammonium + Thymine  (cytosol)
   Genes: Q344_RS0114910 [WP_028287445_1]

Genes: Q344_RS0116795, Q344_RS0102060, Q344_RS0114910